Organism: Eragrostis curvula

Inferred computationally, by protein orthology, from the curated rice pathway; names of forms and residue numbers follow that pathway's proteins.

Steps (the source gives no order; links and order are inferred where one step's product is used by another):

Reaction 1: conversion of active PHYA into inactive PHYA
Equation: EJB05_04828 (active) => EJB05_04828 (inactive)
Takes place in: cytosol
Followed by: step 3, step 2

Reaction 2: conversion of inactive PHYA into active PHYA
Equation: EJB05_04828 (inactive) => EJB05_04828 (active)
Takes place in: cytosol
Followed by: step 3, step 1

Reaction 3: translocation of PHYA from cytosol to nucleoplasm
Equation: EJB05_04828 [cytosol] => EJB05_04828 [nucleoplasm]
Followed by: step 4

Reaction 4: Formation of PIF3:PhyA complex unde red light
Equation: EJB05_30985 + EJB05_04828 => PIF3:PHYA
Takes place in: nucleoplasm
Where:
  PIF3:PHYA = complex of EJB05_30985, EJB05_04828
Followed by: step 10

Reaction 5: Expression of ELF3
Outputs: Homologues of ELF3
Takes place in: nucleoplasm
Where:
  Homologues of ELF3 = any of EJB05_15983, EJB05_15984
Followed by: step 7, step 6

Reaction 6: Expression of PRR95
Outputs: EJB05_43665
Takes place in: nucleoplasm
Inhibitors (-): Homologues of ELF3
Followed by: step 10

Reaction 7: Binding of COP1 to ELF3
Equation: Homologues of COP1 + Homologues of ELF3 => COP1:ELF3
Takes place in: nucleoplasm
Where:
  Homologues of COP1 = any of EJB05_20243, EJB05_20229
  COP1:ELF3 = complex of Homologues of COP1, Homologues of ELF3
Followed by: step 8

Reaction 8: ubiquitin mediated degradation of GI protein
Inputs: EJB05_31134
Takes place in: nucleoplasm
Inhibitors (-): COP1:ELF3

Reaction 9: Expression of PRR37/73
Outputs: EJB05_07073 + EJB05_10374
Takes place in: nucleoplasm
Followed by: step 10

Reaction 10: Expression of CCA1
Outputs: Homologues of CCA1
Takes place in: nucleoplasm
Activated by: CK2 alpha:CK2 beta | PIF3:PHYA
Inhibitors (-): EJB05_07073 | EJB05_20764 | Homologues of PRR59 | EJB05_43665 | EJB05_10374
Where:
  Homologues of CCA1 = any of EJB05_09318, EJB05_55474
  CK2 alpha:CK2 beta = complex of CK2 beta, EJB05_04331
  CK2 beta = any of Homologues of CK2 beta, EJB05_12475
  Homologues of CK2 beta = any of EJB05_55824, EJB05_23359
  Homologues of PRR59 = any of EJB05_29375, EJB05_29356
Followed by: step 12, step 11

Reaction 11: Phosphorylation of CCA1
Equation: Homologues of CCA1 + ATP => ADP + phosphorylated Homologues of CCA1
Takes place in: nucleoplasm
Enzyme or catalyst: CK2 alpha:CK2 beta, protein serine/threonine kinase activity (EC 2.7.11.-)
Followed by: step 12

Reaction 12: Expression of PRR1/TOC1
Outputs: EJB05_20764
Takes place in: nucleoplasm
Activated by: EJB05_31134
Inhibitors (-): Homologues of CCA1
Followed by: step 10, step 21

Reaction 13: conversion of active PHYB into inactive PHYB
Equation: EJB05_06898 (active) => EJB05_06898 (inactive)
Takes place in: cytosol
Activated by: Far-red light
Where:
  Far-red light = photon
Followed by: step 15, step 14

Reaction 14: conversion of inactive PHYB into active PHYB
Equation: EJB05_06898 (inactive) => EJB05_06898 (active)
Takes place in: cytosol
Activated by: Red light
Inhibitors (-): Homologues of ELF3
Where:
  Red light = photon
Followed by: step 15, step 13

Reaction 15: translocation of PHYB from cytosol to nucleoplasm
Equation: EJB05_06898 [cytosol] => EJB05_06898 [nucleoplasm]
Followed by: step 16

Reaction 16: Formation of PIF3:PhyB complex under red light
Equation: EJB05_30985 + EJB05_06898 => PIF3:PHYB
Takes place in: nucleoplasm
Where:
  PIF3:PHYB = complex of EJB05_30985, EJB05_06898

Reaction 17: Activation of CRY
Outputs: CRY
Takes place in: nucleoplasm
Activated by: Blue light
Where:
  CRY = any of EJB05_21150, EJB05_44190
  Blue light = photon
Followed by: step 18

Reaction 18: Formation of COP1:SPA1 complex
Equation: Homologues of COP1 + Homologues of SPA1 => COP1:SPA1
Takes place in: nucleoplasm
Inhibitors (-): CRY
Where:
  Homologues of SPA1 = any of EJB05_40364, EJB05_36468
  COP1:SPA1 = complex of Homologues of COP1, Homologues of SPA1
Followed by: step 19

Reaction 19: ubiquitin mediated degradation of HY5
Inputs: EJB05_24752
Takes place in: nucleoplasm
Inhibitors (-): COP1:SPA1

Reaction 20: Stabilization of ZTL
Equation: ZTL + EJB05_31134 => ZTL:GI
Takes place in: nucleoplasm
Enzyme or catalyst: ZTL, blue light photoreceptor activity
Where:
  ZTL = any of EJB05_42078, EJB05_25259
  ZTL:GI = complex of ZTL, EJB05_31134
Followed by: step 21

Reaction 21: ubiquitin mediated degradation of TOC1
Inputs: EJB05_20764
Takes place in: nucleoplasm
Inhibitors (-): ZTL:GI

Reaction 22: Formation of FKF1:GI complex under blue light
Equation: Homologues of FKF1 + EJB05_31134 => FKF1:GI
Takes place in: nucleoplasm
Enzyme or catalyst: Homologues of FKF1, blue light photoreceptor activity
Where:
  Homologues of FKF1 = any of EJB05_27196, EJB05_27182
  FKF1:GI = complex of Homologues of FKF1, EJB05_31134

Participating genes (29): EJB05_04331, EJB05_04828, EJB05_06898, EJB05_07073, EJB05_09318, EJB05_10374, EJB05_12475, EJB05_15983, EJB05_15984, EJB05_20229, EJB05_20243, EJB05_20764, EJB05_21150, EJB05_23359, EJB05_24752, EJB05_25259, EJB05_27182, EJB05_27196, EJB05_29356, EJB05_29375, EJB05_30985, EJB05_31134, EJB05_36468, EJB05_40364, EJB05_42078, EJB05_43665, EJB05_44190, EJB05_55474, EJB05_55824

Name of the pathway: Circadian rhythm
Plant Reactome R-ECU-8933811; GO: circadian rhythm (GO:0007623)